Pathway: RNA degradation - Halalkalicoccus jeotgali
KEGG pathway hje03018
Organism: Halalkalicoccus jeotgali (Prokaryotes > Archaea > Methanobacteriota > Halalkalicoccus)
The steps and any description are KEGG's general ones. This genome's genes are matched to them by orthology.
Class: Genetic Information Processing > Folding, sorting and degradation

[Genes]
  eno (HacjB3_08720): phosphopyruvate hydratase [K01689; EC 4.2.1.11]
  HacjB3_15145: ribonuclease R [K12573; EC 3.1.13.1]
  HacjB3_08700: predicted hydrolase [K12574; EC 3.1.-.-]
  dnaK (HacjB3_12500): molecular chaperone DnaK [K04043]
  HacjB3_00205: thermosome [K04077; EC 5.6.1.7]
  HacjB3_03710: thermosome [K04077; EC 5.6.1.7]
  HacjB3_14255: thermosome alpha subunit [K04077; EC 5.6.1.7]
